Tetrahydrofolate interconversion in Parvularcula bermudensis HTCC2503

Class: One-carbon metabolism. Proteins placed by automatic annotation (unreviewed entries).

Member: glycine hydroxymethyltransferase (EC 2.1.2.1); D-alanine 2-hydroxymethyltransferase (EC 2.1.2.7). Genes: glyA (PB2503_07157, E0TEC2)
  (6R)-5,10-methylene-5,6,7,8-tetrahydrofolate + glycine + H2O = (6S)-5,6,7,8-tetrahydrofolate + L-serine [RHEA:15481]
  (6R)-5,10-methylene-5,6,7,8-tetrahydrofolate + D-alanine + H2O = 2-methylserine + (6S)-5,6,7,8-tetrahydrofolate [RHEA:10064]
Member: methylenetetrahydrofolate reductase (NADH) (EC 1.5.1.54); methylenetetrahydrofolate reductase [NAD(P)H] (EC 1.5.1.20). Genes: PB2503_02312 (E0TCA7)
  (6S)-5-methyl-5,6,7,8-tetrahydrofolate + NAD(+) = (6R)-5,10-methylene-5,6,7,8-tetrahydrofolate + NADH + H(+) [RHEA:19821]
Member: methenyltetrahydrofolate cyclohydrolase (EC 3.5.4.9); methylenetetrahydrofolate dehydrogenase (NADP(+)) (EC 1.5.1.5). Genes: folD (PB2503_05127, E0TFT5)
  (6R)-5,10-methenyltetrahydrofolate + H2O = (6R)-10-formyltetrahydrofolate + H(+) [RHEA:23700]
  (6R)-5,10-methylene-5,6,7,8-tetrahydrofolate + NADP(+) = (6R)-5,10-methenyltetrahydrofolate + NADPH [RHEA:22812]
